L-methionine biosynthesis via de novo pathway in Pelusios castaneus

Class: Amino-acid biosynthesis. Proteins placed by automatic annotation (unreviewed entries).

Sub-pathway: L-methionine from L-homocysteine (MetH route)
Step 1 of 1: methionine synthase (EC 2.1.1.13). Genes: ENSPCEG00000012560.1 (A0A8C8S5L4)
  (6S)-5-methyl-5,6,7,8-tetrahydrofolate + L-homocysteine = (6S)-5,6,7,8-tetrahydrofolate + L-methionine [RHEA:11172]
